Phosphatidylglycerol biosynthesis in Sphaerosporella brunnea

Class: Phospholipid metabolism. Proteins placed by automatic annotation (unreviewed entries).

Sub-pathway: phosphatidylglycerol from CDP-diacylglycerol
Step 1 of 2: CDP-diacylglycerol--glycerol-3-phosphate 1-phosphatidyltransferase (EC 2.7.8.5). Genes: FN846DRAFT_924713 (A0A5J5FBP6)
  a CDP-1,2-diacyl-sn-glycerol + sn-glycerol 3-phosphate = a 1,2-diacyl-sn-glycero-3-phospho-(1'-sn-glycero-3'-phosphate) + CMP + H(+) [RHEA:12593]
